EMBL GEMs Tropicimonas isoalkanivorans DSM 19548: genome-scale metabolic model of Tropicimonas isoalkanivorans DSM 19548
Built automatically with CarveMe from the RefSeq genome (Machado et al. 2018, PMID 30192979).

The model has 1795 reactions, 1273 metabolites and 1011 genes. Metabolites by compartment: cytosol 905, periplasm 199, extracellular space 169.
The model file names no subsystems; reactions are grouped by the subsystem or pathway that their identifiers have in BiGG, VMH, KEGG or MetaCyc, so a group may be only a fragment of its pathway.

Subsystems (reactions, genes):
- Exchange and demand reactions: 169, 0
- Cofactor and Prosthetic Group Biosynthesis: 131, 105
- Alternate Carbon Metabolism: 126, 121
- Cell Envelope Biosynthesis: 124, 49
- Transport, Inner Membrane: 123, 103
- Glycerophospholipid metabolism: 109, 17
- Nucleotide Salvage Pathway: 89, 50
- Transport, Outer Membrane Porin: 78, 5
- Transport: 72, 106
- Membrane Lipid Metabolism: 58, 41
- Inorganic Ion Transport and Metabolism: 45, 37
- Arginine and proline metabolism: 31, 29
- Transport, extracellular: 29, 25
- Murein Recycling: 27, 24
- Glycolysis / Gluconeogenesis: 25, 41
- Transport, Outer Membrane: 24, 8
- Reactions with no subsystem: 22, 19
- Purine and Pyrimidine Biosynthesis: 21, 23
- Tyrosine, Tryptophan, and Phenylalanine Metabolism: 21, 29
- Oxidative Phosphorylation: 20, 25
- Valine, leucine, and isoleucine metabolism: 19, 19
- Histidine metabolism: 17, 19
- Lysine metabolism: 16, 8
- Methionine Metabolism: 15, 15
- PHAs Metabolism: 14, 3
- Aromatic Compounds Degradation, B Ketoadipate pathway: 13, 9
- Pyruvate metabolism: 13, 14
- Threonine and Lysine Metabolism: 13, 18
- Folate Metabolism: 13, 11
- Cysteine Metabolism: 12, 21
- Glycine and Serine Metabolism: 11, 14
- Pentose phosphate pathway: 11, 18
- Lipopolysaccharide Biosynthesis / Recycling: 11, 9
- Murein Biosynthesis: 11, 9
- Citric Acid Cycle: 10, 15
- Carbohydrates and related molecules: 10, 7
- Membrane Metabolism: 9, 1
- Tyrosine metabolism: 8, 6
- Amino acids and related molecules: 8, 6
- 4 hydroxyphenylacetate catabolism: 7, 7
- Nucleotides and nucleic acids: 7, 6
- Lipids: 7, 6
- Nitrogen metabolism: 7, 10
- Vitamins and Cofactor Biosynthesis: 6, 4
- Anaplerotic Reactions: 6, 8
- Galactose metabolism: 5, 2
- Methylglyoxal Metabolism: 5, 9
- Valine, leucine and isoleucine degradation: 5, 5
- NAD Metabolism: 5, 4
- Alanine and Aspartate Metabolism: 4, 8
- Energy Metabolism: 4, 9
- Fatty acid synthesis: 4, 2
- Central Metabolism: 4, 10
- Xylan Metabolism: 4, 1
- Glyoxylate and dicarboxylate metabolism: 4, 7
- Glycine, serine, alanine, and threonine metabolism: 4, 4
- Glycolysis: 3, 2
- Fatty Acid Degradation: 3, 5
- Propanoate metabolism: 3, 3
- Lysine biosynthesis: 3, 2
- Nucleotide Metabolism: 3, 3
- TCA cycle: 3, 4
- Glycerolipid metabolism: 3, 6
- Sulfur metabolism: 3, 2
- ATP-driven transport: 3, 9
- Butanoate metabolism: 3, 2
- Pyrimidine catabolism: 3, 2
- Polyprenyl Metabolism: 3, 2
- Fatty acid activation: 3, 4
- Fructose and mannose metabolism: 3, 5
- Phosphate and sulfur: 3, 0
- Glutamate metabolism: 3, 5
- Pentose and glucuronate interconversions: 3, 3
- Aromatic Acid Breakdown: 2, 3
- Nucleotides: 2, 2
- Amino Acid Metabolism: 2, 3
- Glycine, serine and threonine metabolism: 2, 3
- Alternate Carbon and Nitrogen source, Amines and Polyamines Metabolism: 2, 2
- Starch and sucrose metabolism: 2, 2
- Aromatic Compound degradation: 2, 1
- Other Amino Acid Metabolism: 2, 4
- Folate biosynthesis: 2, 2
- Riboflavin metabolism: 2, 4
- Fatty Acid Metabolism: 2, 0
- Putative Transporters: 2, 0
- Glucan Metabolism: 2, 1
- Glyoxylate Metabolism: 2, 1
- Mannitol Metabolism: 2, 1
- Sugar Metabolism: 2, 1
- Biomass and maintenance functions: 2, 3
- Gluconeogenesis: 2, 3
- Respiration: 2, 2
- Benzoate degradation: 1, 3
- Urea cycle and metabolism of amino groups: 1, 1
- Purine metabolism (De novo): 1, 2
- Stickland Reaction: 1, 1
- Redox Metabolism: 1, 2
- beta-Alanine metabolism: 1, 0
- Other function: 1, 1
- Methane metabolism: 1, 2
- Wood Ljungadhl Pathway: 1, 1
- Membrane bioenergetics: 1, 0
- One carbon pool by folate: 1, 1
- Purine metabolism: 1, 1
- Glutathione metabolism: 1, 1
- Fatty acid elongation: 1, 2
- Channel-type facilitator: 1, 6
- Laminarine Metabolism: 1, 1
- Photosynthesis: 1, 1
- Inositol phosphate metabolism: 1, 0
- 1 2 Propanediol Catabolism: 1, 1
- Inositol Metabolism: 1, 1
- Other: 1, 0
- ORN transport: 1, 4
- Calvin cycle/Pentose phosphate pathway: 1, 0
- Vitamin B6 metabolism: 1, 1
- Pyridoxine Metabolism: 1, 1
- Raffinose Metabolism: 1, 1
- Carbon fixation: 1, 2
- Secondary transporters: 1, 0
- Cofactor Metabolism: 1, 0
- Glycogen and sucrose metabolism: 1, 1
- Alanine, aspartate and glutamate metabolism: 1, 1
- Oxidoreduction of electron transfer metabolites: 1, 1
- SUCC transport: 1, 1
- FUM transport: 1, 0
- Cofactor and Prosthetic Group Metabolism: 1, 3
- Pyrimidine metabolism: 1, 1
- Thiamine metabolism: 1, 0
- Tryptophan metabolism: 1, 3
- UREA CYCLE: 1, 7
- Transport, ABC system: 1, 5

Biomass reaction Biomass reaction: 0.000215957 10-Formyltetrahydrofolate + 0.497466 L-Alanine + 0.000215957 S-Adenosyl-L-methionine + 0.286451 L-Arginine + 0.233442 L-Asparagine + 0.233442 L-Aspartate + 52.4155 ATP + 0.00504062 Calcium + 0.00504062 Chloride + 0.000557809 Coenzyme A + 9.68419e-05 Co2+ + 0.129292 CTP + 0.000686609 Cu2+ + 0.0886878 L-Cysteine + 0.0253397 DATP + 0.0261638 DCTP + 0.0261638 DGTP + 0.0253397 DTTP + 0.000215957 Flavin adenine dinucleotide oxidized + 0.00650293 Fe2+ + 0.00756142 Fe3+ + 0.254849 L-Glutamine + 0.254849 L-Glutamate + 0.59329 Glycine + 0.208303 GTP + 47.0666 H2O + 0.0917461 L-Histidine + 0.281354 L-Isoleucine + 0.189029 Potassium + 0.436303 L-Leucine + 0.332324 L-Lysine + 0.148832 L-Methionine + 0.00840103 Magnesium + 0.000215957 5,10-Methylenetetrahydrofolate + 0.000669178 Mn2+ + 9.68419e-05 Menaquinol 8 + 0.00177318 Nicotinamide adenine dinucleotide + 0.000432883 Nicotinamide adenine dinucleotide phosphate + 0.179414 L-Phenylalanine + 0.214074 L-Proline + 0.000215957 Pyridoxal 5'-phosphate + 0.000215957 Riboflavin + 0.208977 L-Serine + 0.004201 Sulfate + 0.000215957 5,6,7,8-Tetrahydrofolate + 0.000215957 Thiamine diphosphate + 0.245675 L-Threonine + 0.0550478 L-Tryptophan + 0.133541 L-Tyrosine + 0.0968419 Undecaprenyl-diphospho-N-acetylmuramoyl-(N-acetylglucosamine)-L-ala-D-glu-meso-2,6-diaminopimeloyl-D-ala-D-ala + 0.139553 UTP + 0.409798 L-Valine + 0.000330231 Zinc => 52.2462 ADP + 52.2462 H+ + 52.242 Phosphate + 0.749462 Diphosphate